# Glutathione metabolism - Sulfuricaulis limicola
KEGG pathway slim00480
Organism: Sulfuricaulis limicola (Prokaryotes > Bacteria > other Gammaproteobacteria > Sulfuricaulis)
Projected from a reference pathway through KEGG orthologs, so not all of it need apply to this organism.
Class: Metabolism > Metabolism of other amino acids

## Glutathione biosynthesis, glutamate => glutathione (module M00118, complete in this genome)
1) L-Glutamate => gamma-L-Glutamyl-L-cysteine. ATP + L-Glutamate + L-Cysteine <=> ADP + Orthophosphate + gamma-L-Glutamyl-L-cysteine (R00894, EC 6.3.2.2). Catalysed by glutamate---cysteine ligase: SCL_2445.
2) gamma-L-Glutamyl-L-cysteine => Glutathione. ATP + gamma-L-Glutamyl-L-cysteine + Glycine <=> ADP + Orthophosphate + Glutathione (R00497, EC 6.3.2.3). Catalysed by glutathione synthase: SCL_2446.

## Further reactions
* Glutathione => Cys-Gly + L-Glutamate. Glutathione + H2O <=> Cys-Gly + L-Glutamate (R00494, EC 3.4.19.13). Catalysed by gamma-glutamyltranspeptidase / glutathione hydrolase: SCL_0627, SCL_0833.
* Cys-Gly => Glycine + L-Cysteine. Cys-Gly + H2O <=> L-Cysteine + Glycine (R00899, EC 3.4.11.1). Catalysed by leucyl aminopeptidase: SCL_0801, SCL_0879.
* Glutathione + L-Amino acid => (5-L-Glutamyl)-L-amino acid + Cys-Gly. Glutathione + L-Amino acid <=> Cys-Gly + (5-L-Glutamyl)-L-amino acid (R01262, EC 2.3.2.2). Catalysed by gamma-glutamyltranspeptidase / glutathione hydrolase: SCL_0627, SCL_0833.
* RX + Glutathione => R-S-Glutathione. RX + Glutathione <=> Halide + R-S-Glutathione (R03522, EC 2.5.1.18). Catalysed by glutathione S-transferase: SCL_0093, SCL_0296.
* R-S-Glutathione => R-S-Cysteinylglycine + L-Glutamate. R-S-Glutathione + H2O <=> R-S-Cysteinylglycine + L-Glutamate (R03916, EC 2.3.2.2). Catalysed by gamma-glutamyltranspeptidase / glutathione hydrolase: SCL_0627, SCL_0833.
* R-S-Cysteinylglycine => S-Substituted L-cysteine + Glycine. R-S-Cysteinylglycine + H2O <=> S-Substituted L-cysteine + Glycine (R04951, EC 3.4.11.1). Catalysed by leucyl aminopeptidase: SCL_0801, SCL_0879.
* NADP+ => NADPH. Isocitrate + NADP+ <=> 2-Oxoglutarate + CO2 + NADPH + H+ (R00267, EC 1.1.1.42). Catalysed by isocitrate dehydrogenase: SCL_1971.
* NADP+ => NADPH. 6-Phospho-D-gluconate + NADP+ <=> D-Ribulose 5-phosphate + CO2 + NADPH + H+ (R01528, EC 1.1.1.44). Catalysed by 6-phosphogluconate dehydrogenase: SCL_0775.
* NADP+ => NADPH. beta-D-Glucose 6-phosphate + NADP+ <=> D-Glucono-1,5-lactone 6-phosphate + NADPH + H+ (R02736, EC 1.1.1.363, 1.1.1.49). Catalysed by glucose-6-phosphate 1-dehydrogenase: SCL_0776, SCL_2735.
* Putrescine => Spermidine. S-Adenosylmethioninamine + Putrescine <=> 5'-Methylthioadenosine + Spermidine (R01920, EC 2.5.1.16). Catalysed by spermidine synthase: SCL_0052.
* Cadaverine => Aminopropylcadaverine. S-Adenosylmethioninamine + Cadaverine <=> 5'-Methylthioadenosine + Aminopropylcadaverine (R08359, EC 2.5.1.16). Catalysed by spermidine synthase: SCL_0052.

## Modules complete in this genome
* Glutathione biosynthesis, glutamate => glutathione (M00118)
